# Styrene degradation - Subtercola endophyticus
KEGG pathway suba00643
Organism: Subtercola endophyticus (Prokaryotes > Bacteria > Actinomycetota > Subtercola)
Genes are placed on KEGG's reference pathway by orthology. The organism may not use every step.
Class: Metabolism > Xenobiotics biodegradation and metabolism

Reactions:
- Acrylamide => Acrylic acid. Acrylic acid + Ammonia <=> Acrylamide + H2O (R05551, EC 3.5.1.4). Catalysed by amidase: LQ955_10825, LQ955_17030.
- 3-Vinylcatechol => 2-Hydroxy-6-oxoocta-2,4,7-trienoate. 3-Vinylcatechol + Oxygen <=> 2-Hydroxy-6-oxoocta-2,4,7-trienoate (R05404, EC 1.13.11.2). Catalysed by catechol 2,3-dioxygenase: LQ955_18420.
- 2-Phenylacetamide => Phenylacetic acid. 2-Phenylacetamide + H2O <=> Phenylacetic acid + Ammonia (R02540, EC 3.5.1.4). Catalysed by amidase: LQ955_10825, LQ955_17030.
